Organism: Zoysia japonica ssp. nagirizaki
Source: MapMan bin assignment (PLAZA 5.0)

Genes assigned to this bin (1):
- Zjn_sc00011.1.g06440.1.sm.mkhc

MapMan bin: External stimuli response > light > UV-A/blue light > zeitlupe-mediated photoperception > regulator protein (GIGANTEA)
Identifier: 26.1.2.3.2
Parent bin: External stimuli response > light > UV-A/blue light > zeitlupe-mediated photoperception
